MapMan bin: Solute transport > channels > mechanosensitive ion channel (MSL)
Species: Marchantia polymorpha
Database: MapMan bin assignment (PLAZA 5.0)
Identifier: 24.3.5
Parent bin: Solute transport > channels

Genes assigned to this bin (5):
Mapoly0001s0022 Mapoly0003s0092 Mapoly0014s0185 Mapoly0069s0011 Mapoly0151s0038
